Pathway: Oxidative phosphorylation - Haliotis rubra (blacklip abalone)
KEGG pathway hrj00190
Organism: Haliotis rubra (blacklip abalone) (Eukaryotes > Animals > other Protostomes > Mollusks)
Projected from a reference pathway through KEGG orthologs, so not all of it need apply to this organism.
Class: Metabolism > Energy metabolism

## Reactions
Succinate + Quinone => Fumarate + Hydroquinone. Quinone + Succinate <=> Hydroquinone + Fumarate (R02164, EC 1.3.5.1). Catalysed by succinate dehydrogenase (ubiquinone) flavoprotein subunit: 124286263; succinate dehydrogenase (ubiquinone) iron-sulfur subunit: 124272598, 124260802; succinate dehydrogenase (ubiquinone) cytochrome b560 subunit: 124285207, 124285215; succinate dehydrogenase (ubiquinone) membrane anchor subunit: 124266489.
Ubiquinone + NADH + H+ => Ubiquinol + NAD+. Ubiquinone + NADH + H+ + 4 H+ <=> Ubiquinol + NAD+ + 4 H+ (R11945, EC 7.1.1.2). Catalysed by NADH-ubiquinone oxidoreductase chain 1: ND1 (2846696); NADH-ubiquinone oxidoreductase chain 2: ND2 (2846690); NADH-ubiquinone oxidoreductase chain 3: ND3 (2846691); NADH-ubiquinone oxidoreductase chain 4: ND4 (2846693); NADH-ubiquinone oxidoreductase chain 4L: ND4L (2846701); NADH-ubiquinone oxidoreductase chain 5: ND5 (2846697); NADH-ubiquinone oxidoreductase chain 6: ND6 (2846699); NADH dehydrogenase (ubiquinone) Fe-S protein 1: 124281075; NADH dehydrogenase (ubiquinone) Fe-S protein 2: 124258231; NADH dehydrogenase (ubiquinone) Fe-S protein 3: 124255620, 124260128; NADH dehydrogenase (ubiquinone) Fe-S protein 7: 124271562; NADH dehydrogenase (ubiquinone) Fe-S protein 8: 124254185; NADH dehydrogenase (ubiquinone) flavoprotein 1: 124258998; NADH dehydrogenase (ubiquinone) flavoprotein 2: 124267920.
Ubiquinone + Succinate <=> Ubiquinol + Fumarate (R13223, EC 1.3.5.1). Catalysed by succinate dehydrogenase (ubiquinone) flavoprotein subunit: 124286263; succinate dehydrogenase (ubiquinone) iron-sulfur subunit: 124272598, 124260802.

## Other genes on the map
124287697: NADH dehydrogenase [ubiquinone] iron-sulfur protein 4, mitochondrial-like [K03937]
124255045: NADH dehydrogenase [ubiquinone] iron-sulfur protein 5-like [K03938]
124268037: NADH dehydrogenase [ubiquinone] iron-sulfur protein 6, mitochondrial-like [K03939]
124277560: NADH dehydrogenase [ubiquinone] 1 alpha subcomplex subunit 2-like [K03946]
124278655: cytochrome c oxidase subunit NDUFA4-like [K03948]
124252976: NADH dehydrogenase [ubiquinone] 1 alpha subcomplex subunit 5-like [K03949]
124280899: NADH dehydrogenase [ubiquinone] 1 alpha subcomplex subunit 6-like [K03950]
124260102: NADH dehydrogenase [ubiquinone] 1 alpha subcomplex subunit 7-like [K03951]
124287685: NADH dehydrogenase [ubiquinone] 1 alpha subcomplex subunit 8-like [K03952]
124284870: LOW QUALITY PROTEIN: NADH dehydrogenase [ubiquinone] 1 alpha subcomplex subunit 9, mitochondrial-like [K03953]
124262032: LOW QUALITY PROTEIN: NADH dehydrogenase [ubiquinone] 1 alpha subcomplex subunit 9, mitochondrial-like [K03953]
124253470: LOW QUALITY PROTEIN: NADH dehydrogenase [ubiquinone] 1 alpha subcomplex subunit 10, mitochondrial-like [K03954]
124253492: LOW QUALITY PROTEIN: NADH dehydrogenase [ubiquinone] 1 alpha subcomplex subunit 10, mitochondrial-like [K03954]
124269335: acyl carrier protein, mitochondrial-like isoform X1 [K03955]
124254958: NADH dehydrogenase [ubiquinone] 1 alpha subcomplex subunit 11-like [K03956]
124283282: probable NADH dehydrogenase [ubiquinone] 1 alpha subcomplex subunit 12 [K11352]
124291038: NADH dehydrogenase [ubiquinone] 1 alpha subcomplex subunit 13-like [K11353]
124277828: NADH dehydrogenase [ubiquinone] 1 beta subcomplex subunit 2, mitochondrial-like [K03958]
124265270: NADH dehydrogenase [ubiquinone] 1 beta subcomplex subunit 3-like [K03959]
124289955: uncharacterized protein LOC124289955 [K03960]
124271412: NADH dehydrogenase [ubiquinone] 1 beta subcomplex subunit 5, mitochondrial-like [K03961]
124260067: uncharacterized protein LOC124260067 [K03962]
124264382: NADH dehydrogenase [ubiquinone] 1 beta subcomplex subunit 7-like [K03963]
124279812: NADH dehydrogenase [ubiquinone] 1 beta subcomplex subunit 8, mitochondrial-like [K03964]
124260409: NADH dehydrogenase [ubiquinone] 1 beta subcomplex subunit 9-like isoform X1 [K03965]
124277953: NADH dehydrogenase [ubiquinone] 1 beta subcomplex subunit 10-like isoform X1 [K03966]
124270188: NADH dehydrogenase [ubiquinone] 1 beta subcomplex subunit 11, mitochondrial-like [K11351]
124252684: NADH dehydrogenase [ubiquinone] 1 subunit C2-like [K03968]
124260200: internal alternative NAD(P)H-ubiquinone oxidoreductase A2, mitochondrial-like [K03885; EC 1.6.5.9]
124255225: cytochrome b-c1 complex subunit Rieske, mitochondrial-like [K00411; EC 7.1.1.8]
CYTB (2846702): cytochrome b [K00412]
124282933: cytochrome c1, heme protein, mitochondrial-like [K00413]
124289306: cytochrome b-c1 complex subunit 2, mitochondrial-like [K00415]
124268001: cytochrome b-c1 complex subunit 6, mitochondrial-like [K00416]
124261964: cytochrome b-c1 complex subunit 6, mitochondrial-like [K00416]
124269998: cytochrome b-c1 complex subunit 7-like [K00417]
124277963: LOW QUALITY PROTEIN: protoheme IX farnesyltransferase, mitochondrial-like [K02257; EC 2.5.1.141]
COX3 (2846692): cytochrome c oxidase subunit III [K02262]
COX1 (2846698): cytochrome c oxidase subunit I [K02256; EC 7.1.1.9]
COX2 (2846695): cytochrome c oxidase subunit II [K02261]
124271756: cytochrome c oxidase subunit 4 isoform 1, mitochondrial-like [K02263]
124256531: cytochrome c oxidase subunit 5A, mitochondrial-like [K02264]
124275385: cytochrome c oxidase subunit 5B, mitochondrial-like [K02265]
124264303: cytochrome c oxidase subunit 6A, mitochondrial-like isoform X1 [K02266]
124281410: cytochrome c oxidase subunit 6B1-like [K02267]
124255283: uncharacterized protein LOC124255283 [K02270]
124263863: cytochrome c oxidase assembly protein COX11, mitochondrial-like [K02258]
124262231: cytochrome c oxidase assembly protein COX15 homolog [K02259; EC 1.17.99.9]
124253365: ATP synthase subunit alpha, mitochondrial-like [K02132]
124253480: LOW QUALITY PROTEIN: ATP synthase subunit beta, mitochondrial-like [K02133; EC 7.1.2.2]
124252940: ATP synthase subunit gamma, mitochondrial-like isoform X1 [K02136]
124268000: ATP synthase subunit delta, mitochondrial-like [K02134]
124281731: LOW QUALITY PROTEIN: ATP synthase subunit O, mitochondrial-like [K02137]
ATP6 (2846700): ATP synthase F0 subunit 6 [K02126]
124263373: ATP synthase subunit b, mitochondrial-like [K02127]
124283318: LOW QUALITY PROTEIN: ATP synthase lipid-binding protein, mitochondrial-like [K02128]
124286725: ATP synthase subunit d, mitochondrial-like [K02138]
124258305: ATP synthase subunit e, mitochondrial-like [K02129]
124280912: putative ATP synthase subunit f, mitochondrial [K02130]
124258237: ATP synthase subunit g, mitochondrial-like [K02140]
124266740: ATP synthase-coupling factor 6, mitochondrial-like [K02131]
ATP8 (2846694): ATP synthase F0 subunit 8 [K02125]
124253500: LOW QUALITY PROTEIN: V-type proton ATPase catalytic subunit A-like [K02145; EC 7.1.2.2]
124253502: LOW QUALITY PROTEIN: V-type proton ATPase catalytic subunit A-like [K02145; EC 7.1.2.2]
124264240: V-type proton ATPase subunit B [K02147]
124267678: V-type proton ATPase subunit C-like [K02148]
124275757: V-type proton ATPase subunit D-like [K02149]
124273899: V-type proton ATPase subunit E 1-like [K02150]
124282904: V-type proton ATPase subunit F-like [K02151]
124253290: V-type proton ATPase subunit G-like [K02152]
124257346: V-type proton ATPase subunit H-like isoform X1 [K02144]
124263884: LOW QUALITY PROTEIN: V-type proton ATPase 116 kDa subunit a-like [K02154]
124262719: V-type proton ATPase 116 kDa subunit a1-like isoform X1 [K02154]
124289489: V-type proton ATPase 16 kDa proteolipid subunit-like [K02155]
124275282: V-type proton ATPase 21 kDa proteolipid subunit-like [K03661]
124285986: V-type proton ATPase subunit d 1-like [K02146]
124278524: V-type proton ATPase subunit e 1-like [K02153]
124270189: V-type proton ATPase subunit S1-like [K03662]
124284148: LOW QUALITY PROTEIN: inorganic pyrophosphatase-like [K01507; EC 3.6.1.1]
124275649: phospholysine phosphohistidine inorganic pyrophosphate phosphatase-like [K11725; EC 3.6.1.1, 3.1.3.-]

## Modules complete in this genome
NADH:ubiquinone oxidoreductase, mitochondria (M00142)
NADH dehydrogenase (ubiquinone) Fe-S protein/flavoprotein complex, mitochondria (M00143)
Succinate dehydrogenase (ubiquinone) (M00148)
Cytochrome bc1 complex respiratory unit (M00151)
V-type ATPase, eukaryotes (M00160)
